One subsystem of EMBL GEMs Fervidobacterium pennivorans DSM 9078, a genome-scale metabolic model of Fervidobacterium pennivorans DSM 9078: 5 reactions and 6 genes.
The model file names no subsystems; reactions are grouped by the subsystem or pathway that their identifiers have in BiGG, VMH, KEGG or MetaCyc, so a group may be only a fragment of its pathway.

1. Glycine hydroxymethyltransferase, reversible, EC 2.1.2.1
   L-Serine + 5,6,7,8-Tetrahydrofolate <=> Glycine + H2O + 5,10-Methylenetetrahydrofolate  (cytosol)
   Genes: WP_014450932.1

2. Glycine C-acetyltransferase, EC 2.3.1.37
   Acetyl-CoA + Glycine <=> L-2-Amino-3-oxobutanoate + CoA  (cytosol)
   Genes: WP_014452128.1

3. Glycerate kinase, EC 2.7.1.31
   ATP + (R)-Glycerate => D-Glycerate 2-phosphate + ADP + H+  (cytosol)
   Genes: WP_014451992.1

4. L-serine deaminase, EC 4.3.1.19
   L-Serine => Ammonium + Pyruvate  (cytosol)
   Genes: WP_014452330.1 and WP_014452331.1

5. L-threonine dehydrogenase, EC 1.1.1.103
   NAD+ + L-Threonine => L-2-Amino-3-oxobutanoate + H+ + NADH  (cytosol)
   Genes: WP_041263479.1

Genes: WP_014450932.1, WP_014452128.1, WP_014451992.1, WP_014452330.1, WP_014452331.1, WP_041263479.1

Subsystem: Glycine and Serine Metabolism